A KEGG organism pathway
Organism: Sander vitreus (walleye) (Eukaryotes > Animals > Fishes > other Teleostei)
Derived from the reference map by orthology, which does not show that the pathway is active here.
Only part of this genome's gene assignments is listed here.

[Reactions]
  (R)-4'-Phosphopantothenoyl-L-cysteine => Pantetheine 4'-phosphate. (R)-4'-Phosphopantothenoyl-L-cysteine <=> Pantetheine 4'-phosphate + CO2 (R03269, EC 4.1.1.36). Catalysed by phosphopantothenoylcysteine decarboxylase: ppcdc (144522178).
  Pantothenate => D-4'-Phosphopantothenate. ATP + Pantothenate <=> ADP + D-4'-Phosphopantothenate (R03018, EC 2.7.1.33). Catalysed by type II pantothenate kinase: 144532376, pank2 (144535059).
  Pantetheine 4'-phosphate <=> Dephospho-CoA. Dephospho-CoA + H2O <=> Pantetheine 4'-phosphate + AMP (R03036, EC 3.6.1.9). Catalysed by ectonucleotide pyrophosphatase/phosphodiesterase family member 1/3: 144529255.
  5,6-Dihydrouracil <=> Uracil. 5,6-Dihydrouracil + NADP+ <=> Uracil + NADPH + H+ (R00978, EC 1.3.1.2). Catalysed by dihydropyrimidine dehydrogenase (NADP+): 144527036.
  3-Ureidopropionate => beta-Alanine. 3-Ureidopropionate + H2O <=> beta-Alanine + CO2 + Ammonia (R00905, EC 3.5.1.6). Catalysed by beta-ureidopropionase: upb1 (144517883).
  Pantetheine => Pantetheine 4'-phosphate. ATP + Pantetheine <=> ADP + Pantetheine 4'-phosphate (R02971, EC 2.7.1.33). Catalysed by type II pantothenate kinase: 144532376, pank2.
  N-((R)-Pantothenoyl)-L-cysteine => (R)-4'-Phosphopantothenoyl-L-cysteine. ATP + N-((R)-Pantothenoyl)-L-cysteine <=> ADP + (R)-4'-Phosphopantothenoyl-L-cysteine (R04391, EC 2.7.1.33). Catalysed by type II pantothenate kinase: 144532376, pank2.

Name of this pathway: Pantothenate and CoA biosynthesis - Sander vitreus (walleye)
KEGG pathway svit00770
Class: Metabolism > Metabolism of cofactors and vitamins
